Pathway: Tyrosine metabolism - Aeromicrobium duanguangcaii
KEGG pathway adb00350
Organism: Aeromicrobium duanguangcaii (Prokaryotes > Bacteria > Actinomycetota > Aeromicrobium)
Projected from a reference pathway through KEGG orthologs, so not all of it need apply to this organism.
Only part of this genome's gene assignments is listed here.
Class: Metabolism > Amino acid metabolism

Reactions
* L-Tyrosine <=> 3-(4-Hydroxyphenyl)pyruvate. L-Tyrosine + 2-Oxoglutarate <=> 3-(4-Hydroxyphenyl)pyruvate + L-Glutamate (R00734, EC 2.6.1.9). Catalysed by histidinol-phosphate aminotransferase: NP095_06120, NP095_14215.
* 3-(4-Hydroxyphenyl)pyruvate => Homogentisate. 3-(4-Hydroxyphenyl)pyruvate + Oxygen <=> Homogentisate + CO2 (R02521, EC 1.13.11.27). Catalysed by 4-hydroxyphenylpyruvate dioxygenase: hppD (NP095_09635).
* 4-Fumarylacetoacetate => Acetoacetate + Fumarate. Acetoacetate + Fumarate <=> 4-Fumarylacetoacetate + H2O (R01364, EC 3.7.1.2). Catalysed by fumarylacetoacetase: fahA (NP095_09620).
* Succinate semialdehyde => Succinate. Succinate semialdehyde + NAD+ + H2O <=> Succinate + NADH + H+ (R00713, EC 1.2.1.16). Catalysed by succinate-semialdehyde dehydrogenase / glutarate-semialdehyde dehydrogenase: NP095_14855.
* Succinate semialdehyde => Succinate. Succinate semialdehyde + NADP+ + H2O <=> Succinate + NADPH + H+ (R00714, EC 1.2.1.16, 1.2.1.79). Catalysed by succinate-semialdehyde dehydrogenase / glutarate-semialdehyde dehydrogenase: NP095_14855.
